# ABC transporters - Borreliella yangtzensis
KEGG pathway byn02010
Organism: Borreliella yangtzensis (Prokaryotes > Bacteria > Spirochaetota > Borreliella)
Projected from a reference pathway through KEGG orthologs, so not all of it need apply to this organism.
Class: Environmental Information Processing > Membrane transport

Interactions and regulation (reference wiring, genes placed by orthology):
* Orthophosphate is linked to the complex of pstB + pstA + pstC + QIA34_01630 [pstS] (relation type not given).
* Spermidine/Putrescine is linked to the complex of QIA34_03795 [potA] + QIA34_03790 [potB] + QIA34_03785 [potC] + QIA34_03780 [potD] (relation type not given).
* Lipoprotein is linked to the complex of QIA34_00955 [lolD] + QIA34_00950 [lolC_E_F]/QIA34_00960 [lolC_E_F] (relation type not given).
* Lipopolysaccharide is linked to the complex of lptB + QIA34_04640 [lptG] + QIA34_04635 [lptF] (relation type not given).
* Betaine/Choline/L-Proline is linked to the complex of QIA34_01280 [proV] + QIA34_01275 [proW] + QIA34_01270 [proX] (relation type not given).
* Oligopeptide is linked to the complex of QIA34_02210 [oppF] + QIA34_02205 [oppD] + QIA34_02200 [oppC] + QIA34_02195 [oppB] + QIA34_00075 [oppA] group (QIA34_00075 [oppA], QIA34_00390 [oppA], QIA34_02180 [oppA], QIA34_02185 [oppA], QIA34_02190 [oppA]) (relation type not given).
* Adenosine/Inosine/Uridine is linked to the complex of bmpB group (bmpB, bmpA, bmpC, bmpD) + QIA34_03980 [nupC] + QIA34_03970 [nupA] + QIA34_03975 [nupB] (relation type not given).

Genes:
* QIA34_03780: ABC transporter substrate-binding protein [K11069]
* QIA34_03785: ABC transporter permease [K11070]
* QIA34_03790: ABC transporter permease [K11071]
* QIA34_03795: ABC transporter ATP-binding protein [K11072; EC 7.6.2.11]
* QIA34_01270: glycine betaine ABC transporter substrate-binding protein [K02002]
* QIA34_01275: ABC transporter permease [K02001]
* QIA34_01280: ATP-binding cassette domain-containing protein [K02000; EC 7.6.2.9]
* bmpB (QIA34_02435): nucleoside ABC transporter substrate-binding protein BmpB [K07335]
* bmpA (QIA34_02440): nucleoside ABC transporter substrate-binding protein BmpA [K07335]
* bmpC (QIA34_02445): nucleoside ABC transporter substrate-binding protein BmpC [K07335]
* bmpD (QIA34_02450): nucleoside ABC transporter substrate-binding protein BmpD [K07335]
* bmpA (QIA34_05015): nucleoside ABC transporter substrate-binding protein BmpA [K07335]
* QIA34_03975: ABC transporter permease [K23535]
* QIA34_03980: ABC transporter permease [K23536]
* QIA34_03970: ABC transporter ATP-binding protein [K23537]
* QIA34_01630: extracellular solute-binding protein [K02040]
* pstC (QIA34_01635): phosphate ABC transporter permease subunit PstC [K02037]
* pstA (QIA34_01640): phosphate ABC transporter permease PstA [K02038]
* pstB (QIA34_01645): phosphate ABC transporter ATP-binding protein PstB [K02036; EC 7.3.2.1]
* QIA34_00075: peptide ABC transporter substrate-binding protein [K15580]
* QIA34_00390: peptide ABC transporter substrate-binding protein [K15580]
* QIA34_02180: peptide ABC transporter substrate-binding protein [K15580]
* QIA34_02185: peptide ABC transporter substrate-binding protein [K15580]
* QIA34_02190: peptide ABC transporter substrate-binding protein [K15580]
* QIA34_02195: ABC transporter permease [K15581]
* QIA34_02200: ABC transporter permease [K15582]
* QIA34_02205: ABC transporter ATP-binding protein [K15583]
* QIA34_02210: ATP-binding cassette domain-containing protein [K10823]
* QIA34_00950: ABC transporter permease [K09808]
* QIA34_00960: ABC transporter permease [K09808]
* QIA34_00955: ABC transporter ATP-binding protein [K09810; EC 7.6.2.-]
* QIA34_04635: LptF/LptG family permease [K07091]
* QIA34_04640: LptF/LptG family permease [K11720]
* lptB (QIA34_02900): LPS export ABC transporter ATP-binding protein [K06861; EC 7.5.2.5]
